A KEGG organism pathway
Organism: Niallia tiangongensis (Prokaryotes > Bacteria > Bacilli > Niallia)
Genes are placed on KEGG's reference pathway by orthology. The organism may not use every step.

Reaction sequence 1
1) Pyruvate + Thiamin diphosphate => 2-(alpha-Hydroxyethyl)thiamine diphosphate. Pyruvate + Thiamin diphosphate <=> 2-(alpha-Hydroxyethyl)thiamine diphosphate + CO2 (R00014, EC 1.2.4.1). Catalysed by pyruvate dehydrogenase E1 component subunit alpha: pdhA (AB3U99_09085); pyruvate dehydrogenase E1 component subunit beta: AB3U99_09090.
2) 2-(alpha-Hydroxyethyl)thiamine diphosphate + Enzyme N6-(lipoyl)lysine <=> [Dihydrolipoyllysine-residue acetyltransferase] S-acetyldihydrolipoyllysine + Thiamin diphosphate (R03270, EC 1.2.4.1). Catalysed by pyruvate dehydrogenase E1 component subunit alpha: pdhA; pyruvate dehydrogenase E1 component subunit beta: AB3U99_09090.
3) [Dihydrolipoyllysine-residue acetyltransferase] S-acetyldihydrolipoyllysine <=> Acetyl-CoA + Enzyme N6-(dihydrolipoyl)lysine. Acetyl-CoA + Enzyme N6-(dihydrolipoyl)lysine <=> CoA + [Dihydrolipoyllysine-residue acetyltransferase] S-acetyldihydrolipoyllysine (R02569, EC 2.3.1.12). Catalysed by pyruvate dehydrogenase E2 component (dihydrolipoyllysine-residue acetyltransferase): AB3U99_09095.
  Alternative to steps 1-3: Pyruvate => Acetyl-CoA. Pyruvate + CoA + NAD+ <=> Acetyl-CoA + CO2 + NADH + H+ (R00209, EC 1.2.1.104). Catalysed by pyruvate dehydrogenase E1 component subunit alpha: pdhA; pyruvate dehydrogenase E1 component subunit beta: AB3U99_09090; dihydrolipoyl dehydrogenase: lpdA (AB3U99_09100), lpdA (AB3U99_15285); pyruvate dehydrogenase E2 component (dihydrolipoyllysine-residue acetyltransferase): AB3U99_09095. Alternatively: 2 Reduced ferredoxin + Acetyl-CoA + CO2 + 2 H+ <=> 2 Oxidized ferredoxin + Pyruvate + CoA (R01196, EC 1.2.7.1). Catalysed by pyruvate-ferredoxin/flavodoxin oxidoreductase: nifJ (AB3U99_03100). Alternatively: Pyruvate + CoA + Oxidized flavodoxin <=> Acetyl-CoA + CO2 + Reduced flavodoxin (R10866, EC 1.2.8.1). Catalysed by pyruvate-ferredoxin/flavodoxin oxidoreductase: nifJ.
4) Enzyme N6-(dihydrolipoyl)lysine <=> Enzyme N6-(lipoyl)lysine. Enzyme N6-(dihydrolipoyl)lysine + NAD+ <=> Enzyme N6-(lipoyl)lysine + NADH + H+ (R07618, EC 1.8.1.4). Catalysed by dihydrolipoyl dehydrogenase: lpdA.

Reaction sequence 2
1) Acetyl-CoA <=> Acetyl phosphate. Acetyl-CoA + Orthophosphate <=> CoA + Acetyl phosphate (R00230, EC 2.3.1.8). Catalysed by phosphate acetyltransferase: pta (AB3U99_22835); putative phosphotransacetylase: AB3U99_03065.
2) Acetyl phosphate <=> Acetate. ATP + Acetate <=> ADP + Acetyl phosphate (R00315, EC 2.7.2.1). Catalysed by acetate kinase: AB3U99_17330.

Reaction sequence 3
1) Phosphoenolpyruvate + CO2 => Oxaloacetate. Orthophosphate + Oxaloacetate <=> H2O + Phosphoenolpyruvate + CO2 (R00345, EC 4.1.1.31). Catalysed by phosphoenolpyruvate carboxylase: ppc (AB3U99_13060).
2) Oxaloacetate <=> (S)-Malate. (S)-Malate + NAD+ <=> Oxaloacetate + NADH + H+ (R00342, EC 1.1.1.37). Catalysed by malate dehydrogenase: mdh (AB3U99_17085).

Further reactions
  Phosphoenolpyruvate => Pyruvate. ATP + Pyruvate <=> ADP + Phosphoenolpyruvate (R00200, EC 2.7.1.40). Catalysed by pyruvate kinase: pyk (AB3U99_17225).
  Acetyl phosphate => Acetate. Acetyl phosphate + H2O <=> Acetate + Orthophosphate (R00317, EC 3.6.1.7). Catalysed by acylphosphatase: AB3U99_03470.
  Acetyl-CoA + Formate <=> Pyruvate. Acetyl-CoA + Formate <=> CoA + Pyruvate (R00212, EC 2.3.1.54). Catalysed by formate C-acetyltransferase: pflB (AB3U99_12155).
  Acetate <=> Acetyl adenylate. ATP + Acetate <=> Diphosphate + Acetyl adenylate (R00316, EC 6.2.1.1). Catalysed by acetyl-CoA synthetase: AB3U99_17375, acsA (AB3U99_23575).
  Acetyl adenylate <=> Acetyl-CoA. Acetyl adenylate + CoA <=> AMP + Acetyl-CoA (R00236, EC 6.2.1.1). Catalysed by acetyl-CoA synthetase: AB3U99_17375, acsA.
  (S)-Malate <=> Pyruvate. (S)-Malate + NAD+ <=> Pyruvate + CO2 + NADH + H+ (R00214, EC 1.1.1.38). Catalysed by malate dehydrogenase (oxaloacetate-decarboxylating): AB3U99_19375.
  Acetyl-CoA => Malonyl-CoA. ATP + Acetyl-CoA + HCO3- <=> ADP + Orthophosphate + Malonyl-CoA (R00742, EC 6.4.1.2). Catalysed by acetyl-CoA carboxylase, biotin carboxylase subunit: accC (AB3U99_15370); acetyl-CoA carboxylase carboxyl transferase subunit alpha: accA (AB3U99_17235); acetyl-CoA carboxylase carboxyl transferase subunit beta: accD (AB3U99_17240); acetyl-CoA carboxylase biotin carboxyl carrier protein: accB (AB3U99_15375).
  Acetyl-CoA => alpha-Isopropylmalate. alpha-Isopropylmalate + CoA <=> Acetyl-CoA + 3-Methyl-2-oxobutanoic acid + H2O (R01213, EC 2.3.3.13). Catalysed by 2-isopropylmalate synthase: AB3U99_16775.
  Phosphoenolpyruvate => Pyruvate. Nucleoside triphosphate + Pyruvate <=> NDP + Phosphoenolpyruvate (R02320, EC 2.7.1.40). Catalysed by pyruvate kinase: pyk.
  (S)-Malate <=> Fumarate. (S)-Malate <=> Fumarate + H2O (R01082, EC 4.2.1.2). Catalysed by fumarate hydratase, class I: AB3U99_03635.
  (S)-Malate <=> Oxaloacetate. (S)-Malate + FAD <=> Oxaloacetate + FADH2 (R01257, EC 1.1.5.4). Catalysed by malate dehydrogenase (quinone): AB3U99_23810.
  (S)-Lactate <=> Pyruvate. (S)-Lactate + NAD+ <=> Pyruvate + NADH + H+ (R00703, EC 1.1.1.27). Catalysed by L-lactate dehydrogenase: AB3U99_12670, AB3U99_23265.
  Acetaldehyde <=> Acetyl-CoA. Acetaldehyde + CoA + NAD+ <=> Acetyl-CoA + NADH + H+ (R00228, EC 1.2.1.10). Catalysed by acetaldehyde dehydrogenase (acetylating): AB3U99_03075; acetaldehyde dehydrogenase / alcohol dehydrogenase: adhE (AB3U99_19330).
  Acetaldehyde <=> Acetate. Acetaldehyde + NAD+ + H2O <=> Acetate + NADH + H+ (R00710, EC 1.2.1.3). Catalysed by aldehyde dehydrogenase (NAD+): AB3U99_08455, AB3U99_21475.
  Ethanol <=> Acetaldehyde. Ethanol + NAD+ <=> Acetaldehyde + NADH + H+ (R00754, EC 1.1.1.1). Catalysed by S-(hydroxymethyl)glutathione dehydrogenase / alcohol dehydrogenase: AB3U99_05570, AB3U99_11835; acetaldehyde dehydrogenase / alcohol dehydrogenase: adhE.
  (R)-S-Lactoylglutathione => (R)-Lactate. (R)-S-Lactoylglutathione + H2O <=> Glutathione + (R)-Lactate (R01736, EC 3.1.2.6). Catalysed by hydroxyacylglutathione hydrolase: AB3U99_15580.
  Methylglyoxal <=> (S)-Lactaldehyde. (S)-Lactaldehyde + NADP+ <=> Methylglyoxal + NADPH + H+ (R02260, EC 1.1.1.283). Catalysed by methylglyoxal/glyoxal reductase: AB3U99_05830, AB3U99_18860, AB3U99_19445, AB3U99_24090.

Other genes on the map
  AB3U99_06280: fumarylacetoacetate hydrolase family protein [K29029; EC 5.3.2.2]

This pathway is Pyruvate metabolism - Niallia tiangongensis.
KEGG pathway ntgc00620
Class: Metabolism > Carbohydrate metabolism

Modules complete in this genome
  Phosphate acetyltransferase-acetate kinase pathway, acetyl-CoA => acetate (M00579)
  CAM (Crassulacean acid metabolism), dark (M00168)
  Pyruvate oxidation, pyruvate => acetyl-CoA (M00307)
